L-glutamate biosynthesis V

Organism: Saccharum spontaneum
Source: WildsugarcaneCyc enzyme list, placed on PMN pathways by enzyme name (computationally predicted pathway/genome database)

Reaction steps:
1. 2 L-glutamate + 2 oxidized ferredoxin [iron-sulfur] cluster <=> 2-oxoglutarate + L-glutamine + 2 reduced ferredoxin [iron-sulfur] cluster + 2 H+ (EC 1.4.7.1; GLUTAMATE-SYNTHASE-FERREDOXIN-RXN)
   enzyme: glutamate dehydrogenase (ferredoxin), encoded by SSPON.02G0001660-1A, SSPON.02G0001660-1P, SSPON.02G0001660-2B, SSPON.02G0049000-1C

Genes (4): SSPON.02G0001660-1A, SSPON.02G0001660-1P, SSPON.02G0001660-2B, SSPON.02G0049000-1C

Identifier: PWY-4341
Pathway class: L-glutamate Biosynthesis
Evidence in the reference record: computational

Summary (from the reference record of this pathway):
Glutamate synthase (glutamine-oxoglutarate aminotransferase, GOGAT) is an important enzyme involved in ammonia (nitrogen) assimilation. Arabidopsis, like many other plants, has both NADH-dependent and Ferredoxin-dependent GOGAT (Fd-GOGAT). The ferredoxin-dependent GOGAT is the predominant form found in Arabidopsis. There are two genes in Arabidopsis encoding Fd-GOGAT. GLU1 is primarily expressed in the leaves and its expression is induced by light and sucrose, whereas GLU2 is preferentially expressed in roots. GLU1 plays a major role in assimilating the large amount of ammonia released from photorespiration and is also involved in primary nitrogen assimilation in leaves. GLU2 may be involved in primary nitrogen assimilation in roots.
